Organism: Brachybacterium phenoliresistens. Proteins placed by automatic annotation (unreviewed entries).

Sub-pathway: 2-oxobutanoate from L-threonine
Step 1 of 1: threonine ammonia-lyase (EC 4.3.1.19). Genes: ilvA (BF93_18160, Z9JSW9)
  L-threonine = 2-oxobutanoate + NH4(+) [RHEA:22108]

Sub-pathway: 2-oxobutanoate from pyruvate
Step 1 of 3: (R)-citramalate synthase (EC 2.3.3.21). Genes: BF93_00465 (Z9JYK8)
  pyruvate + acetyl-CoA + H2O = (3R)-citramalate + CoA + H(+) [RHEA:19045]

Sub-pathway: L-isoleucine from 2-oxobutanoate
Step 1 of 4: acetolactate synthase (EC 2.2.1.6). Genes: BF93_00420 (Z9JXI4), BF93_00425 (Z9JZ30)
  2 pyruvate + H(+) = (2S)-2-acetolactate + CO2 [RHEA:25249]
Step 2 of 4: ketol-acid reductoisomerase (NADP(+)) (EC 1.1.1.86); ketol-acid reductoisomerase [NAD(P)(+)] (EC 1.1.1.383). Genes: ilvC (BF93_00430, Z9JZ75)
  (2R)-2,3-dihydroxy-3-methylbutanoate + NADP(+) = (2S)-2-acetolactate + NADPH + H(+) [RHEA:22068]
  (2R,3R)-2,3-dihydroxy-3-methylpentanoate + NADP(+) = (S)-2-ethyl-2-hydroxy-3-oxobutanoate + NADPH + H(+) [RHEA:13493]
Step 3 of 4: dihydroxy-acid dehydratase (EC 4.2.1.9). Genes: ilvD (BF93_00380, Z9JZ66)
  (2R)-2,3-dihydroxy-3-methylbutanoate = 3-methyl-2-oxobutanoate + H2O [RHEA:24809]
  (2R,3R)-2,3-dihydroxy-3-methylpentanoate = (S)-3-methyl-2-oxopentanoate + H2O [RHEA:27694]
Step 3 of 4: dihydroxy-acid dehydratase (EC 4.2.1.9). Genes: ilvD (BF93_08985, Z9JQ68)
  (2R,3R)-2,3-dihydroxy-3-methylpentanoate = (S)-3-methyl-2-oxopentanoate + H2O [RHEA:27694]
  (2R)-2,3-dihydroxy-3-methylbutanoate = 3-methyl-2-oxobutanoate + H2O [RHEA:24809]
Step 4 of 4: branched-chain-amino-acid transaminase (EC 2.6.1.42). Genes: BF93_00460 (Z9JZ78)
  L-isoleucine + 2-oxoglutarate = (S)-3-methyl-2-oxopentanoate + L-glutamate [RHEA:24801]
  L-valine + 2-oxoglutarate = 3-methyl-2-oxobutanoate + L-glutamate [RHEA:24813]
  L-leucine + 2-oxoglutarate = 4-methyl-2-oxopentanoate + L-glutamate [RHEA:18321]

Pathway: L-isoleucine biosynthesis (amino-acid biosynthesis) in Brachybacterium phenoliresistens.
